Organism: Cellulosilyticum lentocellum DSM 5427. Proteins placed by automatic annotation (unreviewed entries).

Sub-pathway: alpha-ribazole from 5,6-dimethylbenzimidazole
Step 1 of 2: nicotinate-nucleotide--dimethylbenzimidazole phosphoribosyltransferase (EC 2.4.2.21). Genes: cobT (Clole_3418, F2JRS5)
  5,6-dimethylbenzimidazole + nicotinate beta-D-ribonucleotide = alpha-ribazole 5'-phosphate + nicotinate + H(+) [RHEA:11196]

Pathway: alpha-ribazole biosynthesis (nucleoside biosynthesis) in Cellulosilyticum lentocellum DSM 5427.
